1945581.3 (emmamglass/ProbioticsAndWomensHealth): alpha-Linolenic acid metabolism
Organism: Chryseobacterium mucoviscidosis
3 reactions and 2 genes.
The model file names no subsystems; reactions are grouped by the subsystem or pathway that their identifiers have in BiGG, VMH, KEGG or MetaCyc, so a group may be only a fragment of its pathway.
Identifiers like cih:ATE47_06785 are KEGG genes, often of other species, which seem to stand in for this genome's matching genes.

1. rxn07689 (rxn07689_c), EC 2.3.1.16
   (+)-7-Isojasmonic acid CoA + Acetyl-CoA <-> 3-Oxo-OPC4-CoA + CoA  (cytosol)
   Genes: cih:ATE47_06785 or csha:EG350_17505

2. rxn07681 (rxn07681_c), EC 2.3.1.16
   OPC6-CoA + Acetyl-CoA <-> 3-Oxo-OPC8-CoA + CoA  (cytosol)
   Genes: cih:ATE47_06785 or csha:EG350_17505

3. rxn07685 (rxn07685_c), EC 2.3.1.16
   OPC4-CoA + Acetyl-CoA <-> 3-Oxo-OPC6-CoA + CoA  (cytosol)
   Genes: cih:ATE47_06785 or csha:EG350_17505

Genes: cih:ATE47_06785, csha:EG350_17505